2-deoxy-D-ribose 1-phosphate degradation in Alicyclobacillus sacchari

Class: Carbohydrate degradation. Proteins placed by automatic annotation (unreviewed entries).

Sub-pathway: D-glyceraldehyde 3-phosphate and acetaldehyde from 2-deoxy-alpha-D-ribose 1-phosphate
Step 2 of 2: deoxyribose-phosphate aldolase (EC 4.1.2.4). Genes: deoC (C7445_105197, A0A4R8LR98)
  2-deoxy-D-ribose 5-phosphate = D-glyceraldehyde 3-phosphate + acetaldehyde [RHEA:12821]
